Peptidoglycan biosynthesis in Novosphingobium mathurense

Class: Cell wall biogenesis. Proteins placed by automatic annotation (unreviewed entries).

Member: D-alanine--D-alanine ligase (EC 6.3.2.4). Genes: ddl (SAMN06295987_105123, A0A1U6IBD9)
  2 D-alanine + ATP = D-alanyl-D-alanine + ADP + phosphate + H(+) [RHEA:11224]
Member: UDP-N-acetylmuramate dehydrogenase (EC 1.3.1.98). Genes: murB (SAMN06295987_105122, A0A1U6IBC8)
  UDP-N-acetyl-alpha-D-muramate + NADP(+) = UDP-N-acetyl-3-O-(1-carboxyvinyl)-alpha-D-glucosamine + NADPH + H(+) [RHEA:12248]
Member: glutamate racemase (EC 5.1.1.3). Genes: murI (SAMN06295987_1011211, A0A1U6H3R4)
  L-glutamate = D-glutamate [RHEA:12813]
Member: UDP-N-acetylmuramoyl-L-alanine--D-glutamate ligase (EC 6.3.2.9). Genes: murD (SAMN06295987_105117, A0A1U6IB85)
  UDP-N-acetyl-alpha-D-muramoyl-L-alanine + D-glutamate + ATP = UDP-N-acetyl-alpha-D-muramoyl-L-alanyl-D-glutamate + ADP + phosphate + H(+) [RHEA:16429]
Member: UDP-N-acetylglucosamine 1-carboxyvinyltransferase (EC 2.5.1.7). Genes: murA (SAMN06295987_102169, A0A1U6HD46)
  phosphoenolpyruvate + UDP-N-acetyl-alpha-D-glucosamine = UDP-N-acetyl-3-O-(1-carboxyvinyl)-alpha-D-glucosamine + phosphate [RHEA:18681]
Member: UDP-N-acetylmuramate--L-alanine ligase (EC 6.3.2.8). Genes: murC (SAMN06295987_105120, A0A1U6IBG8)
  UDP-N-acetyl-alpha-D-muramate + L-alanine + ATP = UDP-N-acetyl-alpha-D-muramoyl-L-alanine + ADP + phosphate + H(+) [RHEA:23372]
Member: UDP-N-acetylmuramoyl-L-alanyl-D-glutamate--2,6-diaminopimelate ligase (EC 6.3.2.13). Genes: murE (SAMN06295987_105114, A0A1U6IB88)
  UDP-N-acetyl-alpha-D-muramoyl-L-alanyl-D-glutamate + meso-2,6-diaminopimelate + ATP = UDP-N-acetyl-alpha-D-muramoyl-L-alanyl-gamma-D-glutamyl-meso-2,6-diaminopimelate + ADP + phosphate + H(+) [RHEA:23676]
Member: peptidoglycan glycosyltransferase (EC 2.4.99.28). Genes: mtgA (SAMN06295987_101291, A0A1U6GSV6), SAMN06295987_101623 (A0A1U6GVN2), mrdB (SAMN06295987_101713, A0A1U6GWR2), SAMN06295987_102556 (A0A1U6HJH2)
  [GlcNAc-(1->4)-Mur2Ac(oyl-L-Ala-gamma-D-Glu-L-Lys-D-Ala-D-Ala)](n)-di-trans,octa-cis-undecaprenyl diphosphate + beta-D-GlcNAc-(1->4)-Mur2Ac(oyl-L-Ala-gamma-D-Glu-L-Lys-D-Ala-D-Ala)-di-trans,octa-cis-undecaprenyl diphosphate = [GlcNAc-(1->4)-Mur2Ac(oyl-L-Ala-gamma-D-Glu-L-Lys-D-Ala-D-Ala)](n+1)-di-trans,octa-cis-undecaprenyl diphosphate + di-trans,octa-cis-undecaprenyl diphosphate + H(+) [RHEA:23708]
Member: UDP-N-acetylmuramoyl-tripeptide--D-alanyl-D-alanine ligase (EC 6.3.2.10). Genes: murF (SAMN06295987_105115, A0A1U6IB99)
  D-alanyl-D-alanine + UDP-N-acetyl-alpha-D-muramoyl-L-alanyl-gamma-D-glutamyl-meso-2,6-diaminopimelate + ATP = UDP-N-acetyl-alpha-D-muramoyl-L-alanyl-gamma-D-glutamyl-meso-2,6-diaminopimeloyl-D-alanyl-D-alanine + ADP + phosphate + H(+) [RHEA:28374]
Member: phospho-N-acetylmuramoyl-pentapeptide-transferase (EC 2.7.8.13). Genes: mraY (SAMN06295987_105116, A0A1U6IBD8)
  UDP-N-acetyl-alpha-D-muramoyl-L-alanyl-gamma-D-glutamyl-meso-2,6-diaminopimeloyl-D-alanyl-D-alanine + di-trans,octa-cis-undecaprenyl phosphate = di-trans,octa-cis-undecaprenyl diphospho-N-acetyl-alpha-D-muramoyl-L-alanyl-D-glutamyl-meso-2,6-diaminopimeloyl-D-alanyl-D-alanine + UMP [RHEA:28386]
Member: undecaprenyldiphospho-muramoylpentapeptide beta-N-acetylglucosaminyltransferase (EC 2.4.1.227). Genes: murG (SAMN06295987_105119, A0A1U6IBB4)
  di-trans,octa-cis-undecaprenyl diphospho-N-acetyl-alpha-D-muramoyl-L-alanyl-D-glutamyl-meso-2,6-diaminopimeloyl-D-alanyl-D-alanine + UDP-N-acetyl-alpha-D-glucosamine = di-trans,octa-cis-undecaprenyl diphospho-[N-acetyl-alpha-D-glucosaminyl-(1->4)]-N-acetyl-alpha-D-muramoyl-L-alanyl-D-glutamyl-meso-2,6-diaminopimeloyl-D-alanyl-D-alanine + UDP + H(+) [RHEA:31227]
Other members. Genes: SAMN06295987_101379 (A0A1U6GTH8), SAMN06295987_101806 (A0A1U6GY47), SAMN06295987_102334 (A0A1U6HFY2), murJ (SAMN06295987_102532, A0A1U6HJ82), SAMN06295987_103136 (A0A1U6HVF7), SAMN06295987_103387 (A0A1U6HZ26), amj (SAMN06295987_1045, A0A1U6I1V4), SAMN06295987_106249 (A0A1U6IHI3)
